Organism: Klebsiella pneumoniae subsp. ozaenae. Proteins placed by automatic annotation (unreviewed entries).

Sub-pathway: UMP from uridine
Step 1 of 1: uridine/cytidine kinase (EC 2.7.1.48). Genes: udk (NCTC5050_01691, A0A377ZAK3)
  cytidine + ATP = CMP + ADP + H(+) [RHEA:24674]
  uridine + ATP = UMP + ADP + H(+) [RHEA:16825]

Sub-pathway: uracil from uridine (phosphorylase route)
Step 1 of 1: uridine phosphorylase (EC 2.4.2.3); pyrimidine-nucleoside phosphorylase (EC 2.4.2.2). Genes: udp (NCTC5050_02861, A0A378AQR7)
  uridine + phosphate = alpha-D-ribose 1-phosphate + uracil [RHEA:24388]

Pathway: UMP biosynthesis via salvage pathway (pyrimidine metabolism) in Klebsiella pneumoniae subsp. ozaenae.
